Histidine metabolism in uncultured Sulfuricurvum sp. RIFRC-1
Subsystem of Path2Models BMID000000142380, a genome-scale metabolic model of uncultured Sulfuricurvum sp. RIFRC-1. It holds 10 reactions and 11 genes.
The model assigns no subsystems; reactions are grouped by the KEGG pathway of their KEGG reaction, so a group may be only a fragment of its pathway. Arrows are two-way because the pipeline did not curate directions.

1. 1-(5-phospho-D-ribosyl)-ATP:diphosphate phospho-alpha-D-ribosyl-transferase (MNXR55088_i), EC 2.4.2.17
   ATP + 5-phosphoribosyl diphosphate ⇌ diphosphate(3-) + 1-(5-phospho-D-ribosyl)-ATP  (intracellular)
   Genes: B649_05040

2. Phosphoribosyl-ATP pyrophosphohydrolase (MNXR4426_i), EC 3.6.1.31
   H(+) + diphosphate(3-) + 1-(5-phosphoribosyl)-5'-AMP ⇌ 1-(5-phospho-D-ribosyl)-ATP + H2O  (intracellular)
   Genes: B649_00960

3. 5-Amino-2-oxopentanoate:2-oxoglutarate aminotransferase (MNXR31722_i), EC 2.6.1.9
   3-(imidazol-4-yl)-2-oxopropyl phosphate(2-) + L-glutamate ⇌ L-histidinol phosphate(1-) + 2-oxoglutarate  (intracellular)
   Genes: B649_09160

4. L-Histidinol-phosphate phosphohydrolase (MNXR2969_i), EC 3.1.3.15
   L-histidinol(1+) + phosphate ⇌ L-histidinol phosphate(1-) + H2O  (intracellular)
   Genes: B649_10370

5. D-erythro-1-(Imidazol-4-yl)glycerol 3-phosphate hydro-lyase (MNXR3090_i), EC 4.2.1.19
   3-(imidazol-4-yl)-2-oxopropyl phosphate(2-) + H2O ⇌ D-erythro-1-(imidazol-4-yl)glycerol 3-phosphate(2-)  (intracellular)
   Genes: B649_05945

6. R04558 (MNXR31741_i), EC 2.4.2.-, 4.1.3.-
   H(+) + D-erythro-1-(imidazol-4-yl)glycerol 3-phosphate(2-) + 5-amino-1-(5-phospho-D-ribosyl)imidazole-4-carboxamide(2-) + L-glutamate ⇌ 5-[(5-phospho-1-deoxy-D-ribulos-1-ylimino)methylamino]-1-(5-phospho-D-ribosyl)imidazole-4-carboxamide + L-glutamine zwitterion  (intracellular)
   Genes: B649_00505 or B649_08500 or B649_08505 or B649_09085

7. N-(5'-Phospho-D-ribosylformimino)-5-amino-1- (5''-phospho-D-ribosyl)-4-imidazolecarboxamide ketol-isomerase (MNXR4439_i), EC 5.3.1.16
   1-(5-phospho-D-ribosyl)-5-[(5-phospho-D-ribosylamino)methylideneamino]imidazole-4-carboxamide(4-) ⇌ 5-[(5-phospho-1-deoxy-D-ribulos-1-ylimino)methylamino]-1-(5-phospho-D-ribosyl)imidazole-4-carboxamide  (intracellular)
   Genes: B649_09080

8. 1-(5-phospho-D-ribosyl)-AMP 1,6-hydrolase (MNXR4424_i), EC 3.5.4.19
   1-(5-phospho-D-ribosyl)-5-[(5-phospho-D-ribosylamino)methylideneamino]imidazole-4-carboxamide(4-) ⇌ 1-(5-phosphoribosyl)-5'-AMP + H2O  (intracellular)
   Genes: B649_00960

9. L-histidinal:NAD+ oxidoreductase (MNXR59227_i), EC 1.1.1.23
   H2O + L-histidinal + NAD(+) ⇌ 2 H(+) + NADH(2-) + L-histidine zwitterion  (intracellular)
   Genes: B649_03165

10. L-Histidinol:NAD+ oxidoreductase (MNXR58251_i), EC 1.1.1.23
   H(+) + NADH(2-) + L-histidinal ⇌ L-histidinol(1+) + NAD(+)  (intracellular)
   Genes: B649_03165